A KEGG organism pathway
Organism: Mus musculus (house mouse) (Eukaryotes > Animals > Mammals > Rodents)

[Interactions and regulation]
- Lfng/Mfng/Rfng activates and inhibits Notch1 group (Notch1, Notch2, Notch3, Notch4).
- Notch1 group activates Dtx1 group (Dtx1, Dtx4, Dtx3l, Dtx2, Dtx3).
- Notch1 group is linked to Rbpj/Rbpjl via Notch intracellular domain.
- Rbpj/Rbpjl induces expression of Hes1/Hes5, Ptcra, Hey1/Hey2/Heyl and Nrarp.
- Rbpj/Rbpjl binds Snw1.
- Dll1/Dll3/Dll4 activates Notch1 group.
- Jag1/Jag2 activates and inhibits Notch1 group.
- Adam17 activates Notch1 group.
- Numb/Numbl inhibits Notch1 group.
- Itch inhibits Notch1 group by ubiquitination.
- The complex of Aph1b/Aph1a/Aph1c + Psen1/Psen2 + Psenen + Ncstn activates Notch1 group.
- The complex of Crebbp group (Crebbp, Kat2a, Kat2b, Ep300) + Maml1/Maml2/Maml3 activates Rbpj/Rbpjl.
- Dvl1/Dvl2/Dvl3 inhibits Notch1 group.
- Spen inhibits Rbpj/Rbpjl.
- The complex of Hdac2/Hdac1 + Ctbp1/Ctbp2 inhibits Rbpj/Rbpjl.
- Hes1 inhibits Rbpj/Rbpjl.
- The complex of Hdac2/Hdac1 + Tle7 group (Tle7, Tle6, Tle1, Tle2, Tle3, Tle4) inhibits Rbpj/Rbpjl.
- The complex of Hdac2/Hdac1 + Cirsr + Ncor2 inhibits Rbpj/Rbpjl.
- Nrarp inhibits Rbpj/Rbpjl.
- Atxn1/Atxn1l inhibits Rbpj/Rbpjl.

[Genes]
- Rita1 (100764): RBPJ-interacting and tubulin-associated protein 1
- Tle7 (102638837): transducin-like enhancer protein 7 [K04497]
- Maml1 (103806): mastermind-like protein 1 isoform 2 [K06061]
- Tle6 (114606): transducin-like enhancer protein 6 isoform 1 [K04497]
- Adam17 (11491): disintegrin and metalloproteinase domain-containing protein 17 isoform 1 preproprotein [K06059; EC 3.4.24.86]
- Crebbp (12914): histone lysine acetyltransferase CREBBP [K04498; EC 2.3.1.48]
- Ctbp1 (13016): C-terminal-binding protein 1 isoform 3 [K04496; EC 1.1.1.428]
- Ctbp2 (13017): C-terminal-binding protein 2 isoform 2 [K04496; EC 1.1.1.428]
- Dll1 (13388): delta-like protein 1 precursor [K06051]
- Dll3 (13389): delta-like protein 3 precursor [K06051]
- Dvl1 (13542): segment polarity protein dishevelled homolog DVL-1 isoform 1 [K02353]
- Dvl2 (13543): segment polarity protein dishevelled homolog DVL-2 [K02353]
- Dvl3 (13544): segment polarity protein dishevelled homolog DVL-3 isoform 1 [K02353]
- Dtx1 (14357): E3 ubiquitin-protein ligase DTX1 isoform b [K06058; EC 2.3.2.27]
- Kat2a (14534): histone acetyltransferase KAT2A isoform a [K06062; EC 2.3.1.48]
- Hdac2 (15182): histone deacetylase 2 [K06067; EC 3.5.1.98]
- Hes1 (15205): transcription factor HES-1 isoform 1 [K06054]
- Hes5 (15208): transcription factor HES-5 isoform 1 [K06055]
- Hey1 (15213): hairy/enhancer-of-split related with YRPW motif protein 1 [K09091]
- Hey2 (15214): hairy/enhancer-of-split related with YRPW motif protein 2 [K09091]
- Itch (16396): E3 ubiquitin-protein ligase Itchy [K05632; EC 2.3.2.26]
- Jag1 (16449): protein jagged-1 precursor [K06052]
- Jag2 (16450): protein jagged-2 isoform 1 precursor [K21635]
- Lfng (16848): beta-1,3-N-acetylglucosaminyltransferase lunatic fringe precursor [K05948; EC 2.4.1.222]
- Mfng (17305): beta-1,3-N-acetylglucosaminyltransferase manic fringe isoform 1 [K05948; EC 2.4.1.222]
- Notch1 (18128): neurogenic locus notch homolog protein 1 precursor [K02599]
- Notch2 (18129): neurogenic locus notch homolog protein 2 precursor [K20994]
- Notch3 (18131): neurogenic locus notch homolog protein 3 precursor [K20995]
- Notch4 (18132): neurogenic locus notch homolog protein 4 precursor [K20996]
- Numb (18222): protein numb homolog isoform 1 [K06057]
- Numbl (18223): numb-like protein isoform 2 [K06057]
- Kat2b (18519): histone acetyltransferase KAT2B isoform 1 [K06062; EC 2.3.1.48]
- Psen1 (19164): presenilin-1 precursor [K04505; EC 3.4.23.-]
- Psen2 (19165): presenilin-2 isoform 1 [K04522; EC 3.4.23.-]
- Ptcra (19208): pre T-cell antigen receptor alpha precursor [K06056]
- Rbpj (19664): recombining binding protein suppressor of hairless isoform 1 [K06053]
- Rbpjl (19668): recombining binding protein suppressor of hairless-like protein [K06053]
- Rfng (19719): beta-1,3-N-acetylglucosaminyltransferase radical fringe [K05948; EC 2.4.1.222]
- Atxn1 (20238): ataxin-1 isoform b [K23616]
- Ncor2 (20602): nuclear receptor corepressor 2 isoform 2 [K06065]
- Dtx4 (207521): E3 ubiquitin-protein ligase DTX4 isoform 1 [K06058; EC 2.3.2.27]
- Aph1b (208117): gamma-secretase subunit APH-1B [K06172]
- Dtx3l (209200): E3 ubiquitin-protein ligase DTX3L [K06058; EC 2.3.2.27]
- Tle1 (21885): transducin-like enhancer protein 1 isoform b [K04497]
- Tle2 (21886): transducin-like enhancer protein 2 isoform 1 [K04497]
- Tle3 (21887): transducin-like enhancer protein 3 isoform 2 [K04497]
- Tle4 (21888): transducin-like enhancer protein 4 isoform 2 [K04497]
- Aph1a (226548): gamma-secretase subunit APH-1A isoform 2 [K06172]
- Maml2 (270118): mastermind-like protein 2 isoform 1 [K06061]
- Ep300 (328572): histone acetyltransferase p300 [K04498; EC 2.3.1.48]
- Maml3 (433586): mastermind-like protein 3 [K06061]
- Hdac1 (433759): histone deacetylase 1 [K06067; EC 3.5.1.98]
- Atxn1l (52335): ataxin-1-like [K23616]
- Dll4 (54485): delta-like protein 4 precursor [K06051]
- Heyl (56198): hairy/enhancer-of-split related with YRPW motif-like protein [K09091]
- Spen (56381): msx2-interacting protein isoform 2 [K25100]
- Ncstn (59287): nicastrin precursor [K06171]
- Psenen (66340): gamma-secretase subunit PEN-2 [K06170]
- Snw1 (66354): SNW domain-containing protein 1 [K06063]
- Cirsr (66935): corepressor interacting with RBPJ 1 [K06066]
- Nrarp (67122): notch-regulated ankyrin repeat-containing protein [K26480]
- Aph1c (68318): putative gamma-secretase subunit APH-1C isoform 1 [K06172]
- Dtx2 (74198): probable E3 ubiquitin-protein ligase DTX2 isoform 1 [K06058; EC 2.3.2.27]
- Dtx3 (80904): probable E3 ubiquitin-protein ligase DTX3 isoform 1 [K06058; EC 2.3.2.27]

[Compounds on the reference map, across all species]
Notch intracellular domain

The pathway described above: Notch signaling pathway - Mus musculus (house mouse)
KEGG pathway mmu04330
Class: Environmental Information Processing > Signal transduction

The Notch signaling pathway is an evolutionarily conserved, intercellular signaling mechanism essential for proper embryonic development in all metazoan organisms in the Animal kingdom. The Notch proteins (Notch1-Notch4 in vertebrates) are single-pass receptors that are activated by the Delta (or Delta-like) and Jagged/Serrate families of membrane-bound ligands. They are transported to the plasma membrane as cleaved, but otherwise intact polypeptides. Interaction with ligand leads to two additional proteolytic cleavages that liberate the Notch intracellular domain (NICD) from the plasma membrane. The NICD translocates to the nucleus, where it forms a complex with the DNA binding protein CSL, displacing a histone deacetylase (HDAc)-co-repressor (CoR) complex from CSL. Components of an activation complex, such as MAML1 and histone acetyltransferases (HATs), are recruited to the NICD-CSL complex, leading to the transcriptional activation of Notch target genes.

[Related pathways]
- MAPK signaling pathway

[References]
- Hansson EM et al. Notch signaling in development and disease. Semin Cancer Biol 14:320-8 (2004) doi:10.1016/j.semcancer.2004.04.011
- Callahan R and Egan SE. Notch signaling in mammary development and oncogenesis. J Mammary Gland Biol Neoplasia 9:145-63 (2004) doi:10.1023/B:JOMG.0000037159.63644.81
- Zweidler-McKay PA and Pear WS. Notch and T cell malignancy. Semin Cancer Biol 14:329-40 (2004) doi:10.1016/j.semcancer.2004.04.012
- Wu L and Griffin JD. Modulation of Notch signaling by mastermind-like (MAML) transcriptional co-activators and their involvement in tumorigenesis. Semin Cancer Biol 14:348-56 (2004) doi:10.1016/j.semcancer.2004.04.014
- Tsukumo S and Yasutomo K. Notch governing mature T cell differentiation. J Immunol 173:7109-13 (2004) doi:10.4049/jimmunol.173.12.7109
- Haltiwanger RS. Regulation of signal transduction pathways in development by glycosylation. Curr Opin Struct Biol 12:593-8 (2002) doi:10.1016/S0959-440X(02)00371-8
- Koo EH and Kopan R. Potential role of presenilin-regulated signaling pathways in sporadic neurodegeneration. Nat Med 10 Suppl:S26-33 (2004) doi:10.1038/nm1065
- Okano H et al. Musashi: a translational regulator of cell fate. J Cell Sci 115:1355-9 (2002)
- Haltiwanger RS and Stanley P. Modulation of receptor signaling by glycosylation: fringe is an O-fucose-beta1,3-N-acetylglucosaminyltransferase. Biochim Biophys Acta 1573:328-35 (2002) doi:10.1016/S0304-4165(02)00400-2
- Das G et al. The atypical cadherin Flamingo links Frizzled and Notch signaling in planar polarity establishment in the Drosophila eye. Dev Cell 2:655-66 (2002) doi:10.1016/S1534-5807(02)00147-8
- Cooper MT and Bray SJ. Frizzled regulation of Notch signalling polarizes cell fate in the Drosophila eye. Nature 397:526-30 (1999) doi:10.1038/17395
- Tanigaki K et al. Regulation of B cell development by Notch/RBP-J signaling. Semin Immunol 15:113-9 (2003) doi:10.1016/S1044-5323(03)00008-3
